One subsystem of 176090.4 (emmamglass/ProbioticsAndWomensHealth), a genome-scale metabolic model of Streptococcus sinensis: 3 reactions and 2 genes.
The model file names no subsystems; reactions are grouped by the subsystem or pathway that their identifiers have in BiGG, VMH, KEGG or MetaCyc, so a group may be only a fragment of its pathway.
Identifiers like stj:SALIVA_1382 are KEGG genes, often of other species, which seem to stand in for this genome's matching genes.

1. 4-Methylcatechol:oxygen 2,3-oxidoreductase(decyclizing), EC 1.13.11.2
   4-Methylcatechol + O2 -> 2-Hydroxy-5-methyl-cis,cis-muconic semialdehyde + H+  (cytosol)
   Genes: stj:SALIVA_1382

2. 3-Methylcatechol:oxygen 2,3-oxidoreductase(decyclizing), EC 1.13.11.2
   3-Methylcatechol + O2 -> 2-Hydroxy-6-oxo-hept-2,4-dienoate + H+  (cytosol)
   Genes: stj:SALIVA_1382

3. 2-Hydroxy-5-Methyl-Cis,Cis-Muconate 2-Oxo-5-Methyl-Cis-Muconate Isomerase, EC 5.3.2.-
   2-Hydroxy-5-methyl-cis,cis-muconate <-> 2-Oxo-5-methyl-cis-muconate  (cytosol)
   Genes: spn:SP_1017

Genes: stj:SALIVA_1382, spn:SP_1017

Subsystem: Xylene degradation